ADP-L-glycero-beta-D-manno-heptose biosynthesis in Tunturiibacter empetritectus

Class: Nucleotide-sugar biosynthesis. Proteins placed by automatic annotation (unreviewed entries).

Sub-pathway: ADP-L-glycero-beta-D-manno-heptose from D-glycero-beta-D-manno-heptose 7-phosphate
Step 1 of 4: D-glycero-beta-D-manno-heptose-7-phosphate kinase (EC 2.7.1.167); D-glycero-beta-D-manno-heptose 1-phosphate adenylyltransferase (EC 2.7.7.70). Genes: hldE (HDF08_001538, A0A852VDZ4)
  D-glycero-beta-D-manno-heptose 7-phosphate + ATP = D-glycero-beta-D-manno-heptose 1,7-bisphosphate + ADP + H(+) [RHEA:27473]
  D-glycero-beta-D-manno-heptose 1-phosphate + ATP + H(+) = ADP-D-glycero-beta-D-manno-heptose + diphosphate [RHEA:27465]
Step 4 of 4: ADP-glyceromanno-heptose 6-epimerase (EC 5.1.3.20). Genes: hldD (HDF08_001539, A0A852VJ27)
  ADP-D-glycero-beta-D-manno-heptose = ADP-L-glycero-beta-D-manno-heptose [RHEA:17577]
